A KEGG organism pathway
Organism: Comamonas squillarum (Prokaryotes > Bacteria > Betaproteobacteria > Comamonas)
The steps and any description are KEGG's general ones. This genome's genes are matched to them by orthology.
Only part of this genome's gene assignments is listed here.

Reactions
UDP-N-acetyl-3-(1-carboxyvinyl)-D-glucosamine => UDP-N-acetylmuramate. UDP-N-acetylmuramate + NAD+ <=> UDP-N-acetyl-3-(1-carboxyvinyl)-D-glucosamine + NADH + H+ (R03191, EC 1.3.1.98). Catalysed by UDP-N-acetylmuramate dehydrogenase: murB (N4T19_02765).
UDP-N-acetylmuramate => UDP-N-acetylmuramoyl-L-alanine. ATP + UDP-N-acetylmuramate + L-Alanine <=> ADP + Orthophosphate + UDP-N-acetylmuramoyl-L-alanine (R03193, EC 6.3.2.8). Catalysed by UDP-N-acetylmuramate--alanine ligase: murC (N4T19_12370).
UDP-N-acetylmuramoyl-L-alanine => UDP-N-acetylmuramoyl-L-alanyl-D-glutamate. ATP + UDP-N-acetylmuramoyl-L-alanine + D-Glutamate <=> ADP + Orthophosphate + UDP-N-acetylmuramoyl-L-alanyl-D-glutamate (R02783, EC 6.3.2.9). Catalysed by UDP-N-acetylmuramoylalanine--D-glutamate ligase: murD (N4T19_12385).
UDP-N-acetylmuramoyl-L-alanyl-gamma-D-glutamyl-L-lysine + D-Alanyl-D-alanine => UDPMurNAc(oyl-L-Ala-D-gamma-Glu-L-Lys-D-Ala-D-Ala). ATP + UDP-N-acetylmuramoyl-L-alanyl-gamma-D-glutamyl-L-lysine + D-Alanyl-D-alanine <=> ADP + Orthophosphate + UDPMurNAc(oyl-L-Ala-D-gamma-Glu-L-Lys-D-Ala-D-Ala) (R04573, EC 6.3.2.10). Catalysed by UDP-N-acetylmuramoyl-tripeptide--D-alanyl-D-alanine ligase: murF (N4T19_12395).
UDPMurNAc(oyl-L-Ala-D-gamma-Glu-L-Lys-D-Ala-D-Ala) + di-trans,poly-cis-Undecaprenyl phosphate => MurAc(oyl-L-Ala-D-gamma-Glu-L-Lys-D-Ala-D-Ala)-diphospho-undecaprenol. UDPMurNAc(oyl-L-Ala-D-gamma-Glu-L-Lys-D-Ala-D-Ala) + di-trans,poly-cis-Undecaprenyl phosphate <=> UMP + MurAc(oyl-L-Ala-D-gamma-Glu-L-Lys-D-Ala-D-Ala)-diphospho-undecaprenol (R05629, EC 2.7.8.13). Catalysed by phospho-N-acetylmuramoyl-pentapeptide-transferase: mraY (N4T19_12390).
MurAc(oyl-L-Ala-D-gamma-Glu-L-Lys-D-Ala-D-Ala)-diphospho-undecaprenol => Undecaprenyl-diphospho-N-acetylmuramoyl-(N-acetylglucosamine)-L-alanyl-gamma-D-glutamyl-L-lysyl-D-alanyl-D-alanine. MurAc(oyl-L-Ala-D-gamma-Glu-L-Lys-D-Ala-D-Ala)-diphospho-undecaprenol + UDP-N-acetyl-alpha-D-glucosamine <=> Undecaprenyl-diphospho-N-acetylmuramoyl-(N-acetylglucosamine)-L-alanyl-gamma-D-glutamyl-L-lysyl-D-alanyl-D-alanine + UDP (R05662, EC 2.4.1.227). Catalysed by UDP-N-acetylglucosamine--N-acetylmuramyl-(pentapeptide) pyrophosphoryl-undecaprenol N-acetylglucosamine transferase: murG (N4T19_12375).
UDP-N-acetylmuramoyl-L-alanyl-gamma-D-glutamyl-meso-2,6-diaminopimelate + D-Alanyl-D-alanine => UDP-N-acetylmuramoyl-L-alanyl-D-glutamyl-6-carboxy-L-lysyl-D-alanyl-D-alanine. ATP + UDP-N-acetylmuramoyl-L-alanyl-gamma-D-glutamyl-meso-2,6-diaminopimelate + D-Alanyl-D-alanine <=> ADP + Orthophosphate + UDP-N-acetylmuramoyl-L-alanyl-D-glutamyl-6-carboxy-L-lysyl-D-alanyl-D-alanine (R04617, EC 6.3.2.10). Catalysed by UDP-N-acetylmuramoyl-tripeptide--D-alanyl-D-alanine ligase: murF.
UDP-N-acetylmuramoyl-L-alanyl-D-glutamyl-6-carboxy-L-lysyl-D-alanyl-D-alanine + di-trans,poly-cis-Undecaprenyl phosphate => Undecaprenyl-diphospho-N-acetylmuramoyl-L-alanyl-D-glutamyl-meso-2,6-diaminopimeloyl-D-alanyl-D-alanine. UDP-N-acetylmuramoyl-L-alanyl-D-glutamyl-6-carboxy-L-lysyl-D-alanyl-D-alanine + di-trans,poly-cis-Undecaprenyl phosphate <=> UMP + Undecaprenyl-diphospho-N-acetylmuramoyl-L-alanyl-D-glutamyl-meso-2,6-diaminopimeloyl-D-alanyl-D-alanine (R05630, EC 2.7.8.13). Catalysed by phospho-N-acetylmuramoyl-pentapeptide-transferase: mraY.
Undecaprenyl-diphospho-N-acetylmuramoyl-L-alanyl-D-glutamyl-meso-2,6-diaminopimeloyl-D-alanyl-D-alanine => Undecaprenyl-diphospho-N-acetylmuramoyl-(N-acetylglucosamine)-L-alanyl-D-glutamyl-meso-2,6-diaminopimeloyl-D-alanyl-D-alanine. Undecaprenyl-diphospho-N-acetylmuramoyl-L-alanyl-D-glutamyl-meso-2,6-diaminopimeloyl-D-alanyl-D-alanine + UDP-N-acetyl-alpha-D-glucosamine <=> Undecaprenyl-diphospho-N-acetylmuramoyl-(N-acetylglucosamine)-L-alanyl-D-glutamyl-meso-2,6-diaminopimeloyl-D-alanyl-D-alanine + UDP (R05032, EC 2.4.1.227). Catalysed by UDP-N-acetylglucosamine--N-acetylmuramyl-(pentapeptide) pyrophosphoryl-undecaprenol N-acetylglucosamine transferase: murG.
UDP-N-acetyl-3-(1-carboxyvinyl)-D-glucosamine => UDP-N-acetylmuramate. UDP-N-acetylmuramate + NADP+ <=> UDP-N-acetyl-3-(1-carboxyvinyl)-D-glucosamine + NADPH + H+ (R03192, EC 1.3.1.98). Catalysed by UDP-N-acetylmuramate dehydrogenase: murB.
trans,trans-Farnesyl diphosphate => di-trans,poly-cis-Undecaprenyl diphosphate. trans,trans-Farnesyl diphosphate + 8 Isopentenyl diphosphate <=> di-trans,poly-cis-Undecaprenyl diphosphate + 8 Diphosphate (R06447, EC 2.5.1.31). Catalysed by undecaprenyl diphosphate synthase: uppS (N4T19_06920).

Other genes on the map
ftsW (N4T19_12380): peptidoglycan glycosyltransferase [K03588; EC 2.4.99.28]
pbpC (N4T19_10860): penicillin-binding protein 1C [K05367; EC 2.4.99.28]
mrdA (N4T19_14990): penicillin-binding protein 2 [K05515; EC 3.4.16.4]
rodA (N4T19_12300): peptidoglycan glycosyltransferase [K05837; EC 2.4.99.28]

The pathway described above: Peptidoglycan biosynthesis - Comamonas squillarum
KEGG pathway csqu00550
Class: Metabolism > Glycan biosynthesis and metabolism
